Phenylalanine metabolism - Ctenopharyngodon idella (grass carp)
KEGG pathway cide00360
Organism: Ctenopharyngodon idella (grass carp) (Eukaryotes > Animals > Fishes > Cypriniformes)
The steps and any description are KEGG's general ones. This genome's genes are matched to them by orthology.
Class: Metabolism > Amino acid metabolism

## Reactions
- Phenylpyruvate <=> L-Phenylalanine. L-Phenylalanine + 2-Oxoglutarate <=> Phenylpyruvate + L-Glutamate (R00694, EC 2.6.1.1, 2.6.1.5). Catalysed by tyrosine aminotransferase: tat (127499535); aspartate aminotransferase, cytoplasmic: got1l1 (127517547), got1 (127525092); aspartate aminotransferase, mitochondrial: got2a (127499936), got2b (127515387).
- Phenylpyruvate => 2-Hydroxyphenylacetate. Phenylpyruvate + Oxygen <=> 2-Hydroxyphenylacetate + CO2 (R01372, EC 1.13.11.27). Catalysed by 4-hydroxyphenylpyruvate dioxygenase: hpda (127513102), hpdb (127517246).
- Phenylacetaldehyde <=> Phenylacetic acid. Phenylacetaldehyde + NAD+ + H2O <=> Phenylacetic acid + NADH + H+ (R02536, EC 1.2.1.5). Catalysed by aldehyde dehydrogenase (NAD(P)+): aldh3b1 (127509335), aldh3b4 (127512769).
- Phenylacetaldehyde <=> Phenylacetic acid. Phenylacetaldehyde + NADP+ + H2O <=> Phenylacetic acid + NADPH + H+ (R02537, EC 1.2.1.5). Catalysed by aldehyde dehydrogenase (NAD(P)+): aldh3b1, aldh3b4.
- Phenylpyruvate <=> 2-Hydroxy-3-phenylpropenoate (R01378, EC 5.3.2.1). Catalysed by phenylpyruvate tautomerase: mif (127494568).
- L-Phenylalanine => Phenylpyruvate. L-Phenylalanine + H2O + Oxygen <=> Phenylpyruvate + Ammonia + Hydrogen peroxide (R00689, EC 1.4.3.2). Catalysed by L-amino-acid oxidase: il4i1 (127496103).
- L-Phenylalanine => Phenethylamine. L-Phenylalanine <=> Phenethylamine + CO2 (R00699, EC 4.1.1.28). Catalysed by aromatic-L-amino-acid/L-tryptophan decarboxylase: ddc (127497482).
- Phenethylamine <=> Phenylacetaldehyde. Phenethylamine + Oxygen + H2O <=> Phenylacetaldehyde + Ammonia + Hydrogen peroxide (R02613, EC 1.4.3.21, 1.4.3.4). Catalysed by monoamine oxidase: maoa (127518883), si:ch211-127i16.2 (127520383); primary-amine oxidase: aoc2 (127508384).
- L-Phenylalanine => L-Tyrosine. Tetrahydrobiopterin + L-Phenylalanine + Oxygen <=> Dihydrobiopterin + L-Tyrosine + H2O (R01795, EC 1.14.16.1). Catalysed by phenylalanine-4-hydroxylase: pah (127511005).
